A KEGG organism pathway
Organism: Acanthaster planci (crown-of-thorns starfish) (Eukaryotes > Animals > other Deuterostomes > Echinoderms)
The steps and any description are KEGG's general ones. This genome's genes are matched to them by orthology.

## Genes
- s-rRNA: s-rRNA [K26191]
- rpsa (110985616): 40S ribosomal protein SA-like [K02998]
- 110980319: 40S ribosomal protein S2 isoform X1 [K02981]
- rps3 (110984092): 40S ribosomal protein S3 [K02985]
- rps3a (110979756): 40S ribosomal protein S3a-like [K02984]
- 110984505: 40S ribosomal protein S4 [K02987]
- rps5 (110987671): 40S ribosomal protein S5 [K02989]
- rps6 (110988740): 40S ribosomal protein S6-like [K02991]
- 110978096: 40S ribosomal protein S7-like isoform X1 [K02993]
- 110979533: 40S ribosomal protein S8-like [K02995]
- rps8 (110979545): 40S ribosomal protein S8-like [K02995]
- rps9 (110990213): 40S ribosomal protein S9 [K02997]
- 110975099: 40S ribosomal protein S10-like [K02947]
- 110982369: 40S ribosomal protein S11-like [K02949]
- rps12 (110980649): 40S ribosomal protein S12-like [K02951]
- rps13 (110975476): 40S ribosomal protein S13 [K02953]
- rps14 (110985294): 40S ribosomal protein S14a [K02955]
- 110982953: 40S ribosomal protein S15-like [K02958]
- rps15a (110981829): 40S ribosomal protein S15a [K02957]
- rps16 (110975432): 40S ribosomal protein S16 [K02960]
- rps17 (110987928): 40S ribosomal protein S17-like [K02962]
- rps18 (110975825): 40S ribosomal protein S18 [K02964]
- rps19 (110980605): 40S ribosomal protein S19-like isoform X1 [K02966]
- rps20 (110978651): 40S ribosomal protein S20-like [K02969]
- 110978766: 40S ribosomal protein S21-like [K02971]
- rps24 (110973269): 40S ribosomal protein S24-like [K02974]
- 110984970: 40S ribosomal protein S25-like [K02975]
- 110986788: 40S ribosomal protein S26-like [K02976]
- 110979394: 40S ribosomal protein S27-like [K02978]
- rps27a (110986865): ubiquitin-40S ribosomal protein S27a [K02977]
- 110982857: ubiquitin-like protein FUBI [K02983]
- rack1 (110977577): receptor of activated protein [K14753]

The pathway described above: Ribosome - Acanthaster planci (crown-of-thorns starfish)
KEGG pathway aplc03010
Class: Genetic Information Processing > Translation
